Tetrahydrofolate biosynthesis in Streptomyces caeruleatus

Class: Cofactor biosynthesis. Proteins placed by automatic annotation (unreviewed entries).

Sub-pathway: 2-amino-4-hydroxy-6-hydroxymethyl-7,8-dihydropteridine diphosphate from 7,8-dihydroneopterin triphosphate
Step 3 of 4: dihydroneopterin aldolase (EC 4.1.2.25). Genes: AQJ67_35040 (A0A124I786)
  7,8-dihydroneopterin = 6-hydroxymethyl-7,8-dihydropterin + glycolaldehyde [RHEA:10540]
Step 4 of 4: 2-amino-4-hydroxy-6-hydroxymethyldihydropteridine diphosphokinase (EC 2.7.6.3). Genes: AQJ67_35035 (A0A124I793)
  6-hydroxymethyl-7,8-dihydropterin + ATP = (7,8-dihydropterin-6-yl)methyl diphosphate + AMP + H(+) [RHEA:11412]

Sub-pathway: 7,8-dihydrofolate from 2-amino-4-hydroxy-6-hydroxymethyl-7,8-dihydropteridine diphosphate and 4-aminobenzoate
Step 1 of 2: dihydropteroate synthase (EC 2.5.1.15). Genes: AQJ67_35050 (A0A101TNA6)
  (7,8-dihydropterin-6-yl)methyl diphosphate + 4-aminobenzoate = 7,8-dihydropteroate + diphosphate [RHEA:19949]

Not placed at a step:
Other members. Genes: AQJ67_11765 (A0A101U566)
